Organism: Triticum turgidum
Source: MapMan bin assignment (PLAZA 5.0)

Genes assigned to this bin (3):
- TRITD5Bv1G185960
- TRITD3Av1G009420
- TRITD3Bv1G011060

MapMan bin: Protein modification > targeting peptide maturation > endomembrane system > SPC endoplasmic signal peptidase complex > component SPCs3
Identifier: 18.11.1.1.4
Parent bin: Protein modification > targeting peptide maturation > endomembrane system > SPC endoplasmic signal peptidase complex
